Organism: Triticum turgidum
Source: MapMan bin assignment (PLAZA 5.0)

EIF1 assembly factor activity (10):
TRITD1Av1G188980, TRITD1Bv1G177570, TRITD2Av1G085990, TRITD2Av1G263310, TRITD2Bv1G091150, TRITD2Bv1G225690, TRITD3Av1G203390, TRITD3Bv1G183500, TRITD7Av1G177600, TRITD7Bv1G139070

EIF2 Met-tRNA binding factor activity (39):
TRITD5Av1G198890, TRITD6Bv1G224340, TRITD2Av1G021990, TRITD6Av1G035140, TRITD7Bv1G138320, TRITD5Av1G035970, TRITD5Bv1G061930, TRITD1Av1G083170, TRITD2Av1G027990, TRITD4Bv1G077320, TRITD1Av1G195230, TRITD1Av1G218950, TRITD2Bv1G029090, TRITD4Av1G069760, TRITD2Bv1G036210, TRITD6Bv1G216540, TRITD4Bv1G016200, TRITD4Bv1G106560, TRITD7Av1G176630, TRITD6Bv1G048260, TRITD4Av1G110200, TRITD2Av1G210420, TRITD6Av1G181270, TRITD5Bv1G192470, TRITD6Av1G223820,
TRITD4Av1G190300, TRITD6Bv1G050900, TRITD1Bv1G080450, TRITD4Av1G054840, TRITD4Bv1G118690, TRITD6Av1G037890, TRITD2Bv1G174670, TRITD6Av1G217790, TRITD1Bv1G186360, TRITD5Bv1G033560, TRITD5Av1G071600, TRITD6Bv1G170040, TRITD5Av1G038700, TRITD5Bv1G036310

EIF3 binding (37):
TRITD5Bv1G205360, TRITD2Av1G165620, TRITD4Av1G175410, TRITD5Bv1G147040, TRITD4Av1G183780, TRITD2Bv1G238290, TRITD6Av1G023950, TRITD5Av1G208980, TRITD2Bv1G012570, TRITD3Av1G273910, TRITD3Bv1G069690, TRITD5Av1G018170, TRITD3Av1G201720, TRITD6Bv1G022090, TRITD4Bv1G022070, TRITD3Bv1G268320, TRITD4Av1G124740, TRITD6Av1G015680, TRITD4Bv1G074540, TRITD2Av1G009170, TRITD4Bv1G028370, TRITD5Bv1G217890, TRITD3Bv1G178610, TRITD5Av1G220110, TRITD5Bv1G131010,
TRITD3Av1G000170, TRITD2Bv1G138550, TRITD5Bv1G018210, TRITD5Av1G158680, TRITD4Av1G000250, TRITD1Bv1G215250, TRITD3Bv1G005210, TRITD6Bv1G032850, TRITD1Av1G207980, TRITD6Bv1G163980, TRITD4Av1G241460, TRITD5Av1G141560

MapMan bin: Protein biosynthesis > translation initiation > Pre-Initiation Complex (PIC) module
Identifier: 17.4.1
Parent bin: Protein biosynthesis > translation initiation
Child terms with annotated genes: Protein biosynthesis > translation initiation > Pre-Initiation Complex (PIC) module > eIF1 PIC assembly factor activity (10); Protein biosynthesis > translation initiation > Pre-Initiation Complex (PIC) module > eIF2 Met-tRNA binding factor activity (39); Protein biosynthesis > translation initiation > Pre-Initiation Complex (PIC) module > eIF3 mRNA-to-PIC binding complex (37)
